Organism: Fibrella ES10-3-2-2, genome GCF_002108455.1 (Bacteroidota); 21 of 21 orthologous groups of one pathway present.

- RpsA, Ribosomal protein S1 (COG0539): A6C57_RS03870 (WP_085410838.1, 594 aa)
- RpsB, Ribosomal protein S2 (COG0052): A6C57_RS06540 (WP_085411341.1, 284 aa)
- RpsC, Ribosomal protein S3 (COG0092): A6C57_RS11450 (WP_085412249.1, 295 aa)
- RpsD, Ribosomal protein S4 or related protein (COG0522): A6C57_RS11550 (WP_085412267.1, 201 aa)
- RpsE, Ribosomal protein S5 (COG0098): A6C57_RS11505 (WP_085412259.1, 171 aa)
- RpsF, Ribosomal protein S6 (COG0360): A6C57_RS15360 (WP_085412949.1, 122 aa)
- RpsG, Ribosomal protein S7 (COG0049): A6C57_RS04430 (WP_085410942.1, 155 aa)
- RpsH, Ribosomal protein S8 (COG0096): A6C57_RS11490 (WP_085412256.1, 132 aa)
- RpsI, Ribosomal protein S9 (COG0103): A6C57_RS06535 (WP_085411339.1, 128 aa)
- RpsJ, Ribosomal protein S10 (COG0051): A6C57_RS09885 (WP_085411961.1, 101 aa)
- RpsK, Ribosomal protein S11 (COG0100): A6C57_RS11545 (WP_085412266.1, 131 aa)
- RpsL, Ribosomal protein S12 (COG0048): A6C57_RS04435 (WP_085410943.1, 141 aa)
- RpsM, Ribosomal protein S13 (COG0099): A6C57_RS11540 (WP_085412265.1, 125 aa)
- RpsN, Ribosomal protein S14 (COG0199): A6C57_RS11485 (WP_085412255.1, 89 aa)
- RpsO, Ribosomal protein S15P/S13E (COG0184): A6C57_RS19125 (WP_085413704.1, 91 aa)
- RpsP, Ribosomal protein S16 (COG0228): A6C57_RS17740 (WP_085413386.1, 199 aa)
- RpsQ, Ribosomal protein S17 (COG0186): A6C57_RS11465 (WP_085412252.1, 105 aa)
- RpsR, Ribosomal protein S18 (COG0238): A6C57_RS15355 (WP_085412948.1, 83 aa)
- RpsS, Ribosomal protein S19 (COG0185): A6C57_RS11440 (WP_085412247.1, 92 aa)
- RpsT, Ribosomal protein S20 (COG0268): A6C57_RS25600 (WP_085414893.1, 89 aa)
- RpsU, Ribosomal protein S21 (COG0828): A6C57_RS17040 (WP_085413261.1, 65 aa)

Pathway or system: Ribosome 30S subunit.
